Organism: Autographa gamma. Proteins placed by automatic annotation (unreviewed entries).

Member: cytochrome-c oxidase (EC 7.1.1.9). Genes: COI (D9ACM5)
  4 Fe(II)-[cytochrome c] + O2 + 8 H(+)(in) = 4 Fe(III)-[cytochrome c] + 2 H2O + 4 H(+)(out) [RHEA:11436]

Pathway: oxidative phosphorylation (energy metabolism) in Autographa gamma.
